MapMan bin: Nutrient uptake > metal homeostasis > reduction-based strategy uptake > metal ion-chelate reductase (FRO)
Species: Triticum aestivum
Database: MapMan bin assignment (PLAZA 5.0)
Identifier: 25.4.1.1
Parent bin: Nutrient uptake > metal homeostasis > reduction-based strategy uptake

Genes assigned to this bin (6):
LOC123041749 LOC123045569 LOC123053413 LOC123054105 LOC123185808 LOC123189317
